# Chromatin organisation > nucleosome remodeling > SWI/SNF chromatin remodeling complexes > core modules > component SWI3

Organism: Amborella trichopoda
Source: MapMan bin assignment (PLAZA 5.0)

Genes assigned to this bin (4):
ATR0582G358 ATR0605G189 ATR0733G231 ATR0994G009

Identifier: 12.4.1.1.2
Parent bin: Chromatin organisation > nucleosome remodeling > SWI/SNF chromatin remodeling complexes > core modules
